Ribosome 50S subunit in Polymorphobacter megasporae PAMC 29362

Genome GCF_018982885.2 (Alphaproteobacteria); 33 of 33 orthologous groups present.

- RplA, Ribosomal protein L1 (COG0081): KTC28_RS09165 (WP_216708882.1, 235 aa)
- RplB, Ribosomal protein L2 (COG0090): KTC28_RS08685 (WP_216708532.1, 278 aa)
- RplC, Ribosomal protein L3 (COG0087): KTC28_RS08670 (WP_216708529.1, 246 aa)
- RplD, Ribosomal protein L4 (COG0088): KTC28_RS08675 (WP_216708530.1, 207 aa)
- RplE, Ribosomal protein L5 (COG0094): KTC28_RS08730 (WP_216708540.1, 193 aa)
- RplF, Ribosomal protein L6P/L9E (COG0097): KTC28_RS08745 (WP_216708543.1, 177 aa)
- RplI, Ribosomal protein L9 (COG0359): KTC28_RS11635 (WP_216710936.1, 200 aa)
- RplJ, Ribosomal protein L10 (COG0244): KTC28_RS09170 (WP_216708619.1, 176 aa)
- RplK, Ribosomal protein L11 (COG0080): KTC28_RS09160 (WP_216708618.1, 144 aa)
- RplL, Ribosomal protein L7/L12 (COG0222): KTC28_RS09175 (WP_216708620.1, 124 aa)
- RplM, Ribosomal protein L13 (COG0102): KTC28_RS17420 (WP_216709220.1, 173 aa)
- RplN, Ribosomal protein L14 (COG0093): KTC28_RS08720 (WP_216708538.1, 122 aa)
- RplO, Ribosomal protein L15 (COG0200): KTC28_RS08765 (WP_216708547.1, 176 aa)
- RplP, Ribosomal protein L16/L10AE (COG0197): KTC28_RS08705 (WP_216708535.1, 144 aa)
- RplQ, Ribosomal protein L17 (COG0203): KTC28_RS08795 (WP_216708551.1, 139 aa)
- RplR, Ribosomal protein L18 (COG0256): KTC28_RS08750 (WP_216708544.1, 118 aa)
- RplS, Ribosomal protein L19 (COG0335): KTC28_RS18275 (WP_216709074.1, 127 aa)
- RplT, Ribosomal protein L20 (COG0292): KTC28_RS00565 (WP_216708952.1, 125 aa)
- RplU, Ribosomal protein L21 (COG0261): KTC28_RS07040 (WP_216708251.1, 94 aa)
- RplV, Ribosomal protein L22 (COG0091): KTC28_RS08695 (WP_216708533.1, 144 aa)
- RplW, Ribosomal protein L23 (COG0089): KTC28_RS08680 (WP_216708531.1, 104 aa)
- RplX, Ribosomal protein L24 (COG0198): KTC28_RS08725 (WP_216708539.1, 107 aa)
- RplY, Ribosomal protein L25 (general stress protein Ctc) (COG1825): KTC28_RS01180 (WP_216710970.1, 215 aa)
- RpmA, Ribosomal protein L27 (COG0211): KTC28_RS07035 (WP_216708250.1, 93 aa)
- RpmB, Ribosomal protein L28 (COG0227): KTC28_RS07540 (WP_216708333.1, 105 aa)
- RpmC, Ribosomal protein L29 (COG0255): KTC28_RS08710 (WP_216708536.1, 68 aa)
- RpmD, Ribosomal protein L30/L7E (COG1841): KTC28_RS08760 (WP_216708546.1, 59 aa)
- RpmE, Ribosomal protein L31 (COG0254): KTC28_RS13770 (WP_216707711.1, 76 aa)
- RpmF, Ribosomal protein L32 (COG0333): KTC28_RS10295 (WP_216708820.1, 59 aa)
- RpmG, Ribosomal protein L33 (COG0267): KTC28_RS16460 (WP_216709915.1, 55 aa)
- RpmH, Ribosomal protein L34 (COG0230): KTC28_RS06855 (WP_216708834.1, 44 aa)
- RpmI, Ribosomal protein L35 (COG0291): KTC28_RS00560 (WP_216708953.1, 68 aa)
- RpmJ, Ribosomal protein L36 (COG0257): KTC28_RS06005 (WP_174276400.1, 41 aa)
